Lipoic acid metabolism - Bipolaris zeicola
KEGG pathway bze00785
Organism: Bipolaris zeicola (Eukaryotes > Fungi > Ascomycetes > Dothideomycetes)
Derived from the reference map by orthology, which does not show that the pathway is active here.
Class: Metabolism > Metabolism of cofactors and vitamins

## Lipoic acid biosynthesis, eukaryotes, octanoyl-ACP => dihydrolipoyl-H (module M00882, complete in this genome)
1) Octanoyl-[acp] => [Glycine cleavage system H]-N6-octanoyl-L-lysine. Octanoyl-[acp] + Glycine cleavage system H <=> [Glycine cleavage system H]-N6-octanoyl-L-lysine + Acyl-carrier protein (R12428, EC 2.3.1.181). Catalysed by lipoyl(octanoyl) transferase 2: COCCADRAFT_24989.
2) [Glycine cleavage system H]-N6-octanoyl-L-lysine => Dihydrolipoylprotein. [Glycine cleavage system H]-N6-octanoyl-L-lysine + [Fe-S] cluster scaffold protein carrying a [4Fe-4S]2+ cluster + 2 S-Adenosyl-L-methionine + 2 Reduced [2Fe-2S] ferredoxin + 8 H+ <=> Dihydrolipoylprotein + [Fe-S] cluster scaffold protein + 2 Hydrogen sulfide + 4 Fe2+ + 2 L-Methionine + 2 5'-Deoxyadenosine + 2 Oxidized [2Fe-2S] ferredoxin (R12424, EC 2.8.1.8). Catalysed by lipoyl synthase: COCCADRAFT_5259.

## Glycine cleavage system (module M00621, partly present)
1) Glycine + Lipoylprotein <=> [Protein]-S8-aminomethyldihydrolipoyllysine + CO2 (R03425, EC 1.4.4.2). Catalysed by glycine cleavage system P protein (glycine dehydrogenase): COCCADRAFT_1903.
2) [Protein]-S8-aminomethyldihydrolipoyllysine + Tetrahydrofolate <=> Dihydrolipoylprotein + 5,10-Methylenetetrahydrofolate + Ammonia (R04125, EC 2.1.2.10). Catalysed by glycine cleavage system T protein (aminomethyltransferase): COCCADRAFT_103441.
3) Dihydrolipoylprotein <=> Lipoylprotein. Reaction R03815. No gene is listed for this step.
4) From the substrate of step 2: Glycine + Tetrahydrofolate => Ammonia + 5,10-Methylenetetrahydrofolate. Glycine + Tetrahydrofolate + NAD+ <=> 5,10-Methylenetetrahydrofolate + Ammonia + CO2 + NADH + H+ (R01221, EC 1.4.1.27). Catalysed by glycine cleavage system P protein (glycine dehydrogenase): COCCADRAFT_1903; glycine cleavage system T protein (aminomethyltransferase): COCCADRAFT_103441; glycine cleavage system H protein: COCCADRAFT_29201.

## Further reactions
  [Lipoyl-carrier protein E2]-N6-octanoyl-L-lysine => Enzyme N6-(dihydrolipoyl)lysine. [Lipoyl-carrier protein E2]-N6-octanoyl-L-lysine + [Fe-S] cluster scaffold protein carrying a [4Fe-4S]2+ cluster + 2 S-Adenosyl-L-methionine + 2 Reduced [2Fe-2S] ferredoxin + 8 H+ <=> Enzyme N6-(dihydrolipoyl)lysine + [Fe-S] cluster scaffold protein + 2 Hydrogen sulfide + 4 Fe2+ + 2 L-Methionine + 2 5'-Deoxyadenosine + 2 Oxidized [2Fe-2S] ferredoxin (R12423, EC 2.8.1.8). Catalysed by lipoyl synthase: COCCADRAFT_5259.
  Pyruvate + Thiamin diphosphate => 2-(alpha-Hydroxyethyl)thiamine diphosphate. Pyruvate + Thiamin diphosphate <=> 2-(alpha-Hydroxyethyl)thiamine diphosphate + CO2 (R00014, EC 1.2.4.1). Catalysed by pyruvate dehydrogenase E1 component subunit alpha: COCCADRAFT_34775; pyruvate dehydrogenase E1 component subunit beta: COCCADRAFT_32968.
  2-(alpha-Hydroxyethyl)thiamine diphosphate + Enzyme N6-(lipoyl)lysine <=> [Dihydrolipoyllysine-residue acetyltransferase] S-acetyldihydrolipoyllysine + Thiamin diphosphate (R03270, EC 1.2.4.1). Catalysed by pyruvate dehydrogenase E1 component subunit alpha: COCCADRAFT_34775; pyruvate dehydrogenase E1 component subunit beta: COCCADRAFT_32968.
  [Dihydrolipoyllysine-residue acetyltransferase] S-acetyldihydrolipoyllysine => Acetyl-CoA + Enzyme N6-(dihydrolipoyl)lysine. Acetyl-CoA + Enzyme N6-(dihydrolipoyl)lysine <=> CoA + [Dihydrolipoyllysine-residue acetyltransferase] S-acetyldihydrolipoyllysine (R02569, EC 2.3.1.12). Catalysed by pyruvate dehydrogenase E2 component (dihydrolipoyllysine-residue acetyltransferase): COCCADRAFT_88030.
  Links Enzyme N6-(dihydrolipoyl)lysine + 2-Methylpropanoyl-CoA and [Dihydrolipoyllysine-residue (2-methylpropanoyl)transferase] S-(2-methylpropanoyl)dihydrolipoyllysine. 2-Methylpropanoyl-CoA + Enzyme N6-(dihydrolipoyl)lysine <=> CoA + [Dihydrolipoyllysine-residue (2-methylpropanoyl)transferase] S-(2-methylpropanoyl)dihydrolipoyllysine (R02662, EC 2.3.1.168). Catalysed by 2-oxoisovalerate dehydrogenase E2 component (dihydrolipoyl transacylase): COCCADRAFT_1501.
  Links Enzyme N6-(dihydrolipoyl)lysine + (S)-2-Methylbutanoyl-CoA and [Dihydrolipoyllysine-residue (2-methylpropanoyl)transferase] S-(2-methylbutanoyl)dihydrolipoyllysine. (S)-2-Methylbutanoyl-CoA + Enzyme N6-(dihydrolipoyl)lysine <=> CoA + [Dihydrolipoyllysine-residue (2-methylpropanoyl)transferase] S-(2-methylbutanoyl)dihydrolipoyllysine (R03174, EC 2.3.1.168). Catalysed by 2-oxoisovalerate dehydrogenase E2 component (dihydrolipoyl transacylase): COCCADRAFT_1501.
  Links Enzyme N6-(dihydrolipoyl)lysine + 3-Methylbutanoyl-CoA and [Dihydrolipoyllysine-residue (2-methylpropanoyl)transferase] S-(3-methylbutanoyl)dihydrolipoyllysine. 3-Methylbutanoyl-CoA + Enzyme N6-(dihydrolipoyl)lysine <=> CoA + [Dihydrolipoyllysine-residue (2-methylpropanoyl)transferase] S-(3-methylbutanoyl)dihydrolipoyllysine (R04097, EC 2.3.1.168). Catalysed by 2-oxoisovalerate dehydrogenase E2 component (dihydrolipoyl transacylase): COCCADRAFT_1501.
  2-Oxoglutarate + Thiamin diphosphate => 3-Carboxy-1-hydroxypropyl-ThPP. 2-Oxoglutarate + Thiamin diphosphate <=> 3-Carboxy-1-hydroxypropyl-ThPP + CO2 (R00621, EC 1.2.4.2). Catalysed by 2-oxoglutarate dehydrogenase E1 component: COCCADRAFT_6416.
  3-Carboxy-1-hydroxypropyl-ThPP + Enzyme N6-(lipoyl)lysine <=> [Dihydrolipoyllysine-residue succinyltransferase] S-succinyldihydrolipoyllysine + Thiamin diphosphate (R03316, EC 1.2.4.2). Catalysed by 2-oxoglutarate dehydrogenase E1 component: COCCADRAFT_6416.
  Links Thiamin diphosphate + 3-Methyl-2-oxobutanoic acid and 2-Methyl-1-hydroxypropyl-ThPP. 3-Methyl-2-oxobutanoic acid + Thiamin diphosphate <=> 2-Methyl-1-hydroxypropyl-ThPP + CO2 (R07599, EC 1.2.4.4). Catalysed by 2-oxoisovalerate dehydrogenase E1 component subunit alpha: COCCADRAFT_33284; 2-oxoisovalerate dehydrogenase E1 component subunit beta: COCCADRAFT_7999.
  Links 2-Methyl-1-hydroxypropyl-ThPP + Enzyme N6-(lipoyl)lysine and Thiamin diphosphate + [Dihydrolipoyllysine-residue (2-methylpropanoyl)transferase] S-(2-methylpropanoyl)dihydrolipoyllysine. 2-Methyl-1-hydroxypropyl-ThPP + Enzyme N6-(lipoyl)lysine <=> [Dihydrolipoyllysine-residue (2-methylpropanoyl)transferase] S-(2-methylpropanoyl)dihydrolipoyllysine + Thiamin diphosphate (R07600, EC 1.2.4.4). Catalysed by 2-oxoisovalerate dehydrogenase E1 component subunit alpha: COCCADRAFT_33284; 2-oxoisovalerate dehydrogenase E1 component subunit beta: COCCADRAFT_7999.
  Links Thiamin diphosphate + 4-Methyl-2-oxopentanoate and 3-Methyl-1-hydroxybutyl-ThPP. 4-Methyl-2-oxopentanoate + Thiamin diphosphate <=> 3-Methyl-1-hydroxybutyl-ThPP + CO2 (R07601, EC 1.2.4.4). Catalysed by 2-oxoisovalerate dehydrogenase E1 component subunit alpha: COCCADRAFT_33284; 2-oxoisovalerate dehydrogenase E1 component subunit beta: COCCADRAFT_7999.
  Links 3-Methyl-1-hydroxybutyl-ThPP + Enzyme N6-(lipoyl)lysine and Thiamin diphosphate + [Dihydrolipoyllysine-residue (2-methylpropanoyl)transferase] S-(3-methylbutanoyl)dihydrolipoyllysine. 3-Methyl-1-hydroxybutyl-ThPP + Enzyme N6-(lipoyl)lysine <=> [Dihydrolipoyllysine-residue (2-methylpropanoyl)transferase] S-(3-methylbutanoyl)dihydrolipoyllysine + Thiamin diphosphate (R07602, EC 1.2.4.4). Catalysed by 2-oxoisovalerate dehydrogenase E1 component subunit alpha: COCCADRAFT_33284; 2-oxoisovalerate dehydrogenase E1 component subunit beta: COCCADRAFT_7999.
  Links Thiamin diphosphate + (S)-3-Methyl-2-oxopentanoic acid and 2-Methyl-1-hydroxybutyl-ThPP. (S)-3-Methyl-2-oxopentanoic acid + Thiamin diphosphate <=> 2-Methyl-1-hydroxybutyl-ThPP + CO2 (R07603, EC 1.2.4.4). Catalysed by 2-oxoisovalerate dehydrogenase E1 component subunit alpha: COCCADRAFT_33284; 2-oxoisovalerate dehydrogenase E1 component subunit beta: COCCADRAFT_7999.
  Links 2-Methyl-1-hydroxybutyl-ThPP + Enzyme N6-(lipoyl)lysine and Thiamin diphosphate + [Dihydrolipoyllysine-residue (2-methylpropanoyl)transferase] S-(2-methylbutanoyl)dihydrolipoyllysine. 2-Methyl-1-hydroxybutyl-ThPP + Enzyme N6-(lipoyl)lysine <=> [Dihydrolipoyllysine-residue (2-methylpropanoyl)transferase] S-(2-methylbutanoyl)dihydrolipoyllysine + Thiamin diphosphate (R07604, EC 1.2.4.4). Catalysed by 2-oxoisovalerate dehydrogenase E1 component subunit alpha: COCCADRAFT_33284; 2-oxoisovalerate dehydrogenase E1 component subunit beta: COCCADRAFT_7999.
  [Dihydrolipoyllysine-residue succinyltransferase] S-glutaryldihydrolipoyllysine => Enzyme N6-(dihydrolipoyl)lysine + Glutaryl-CoA. Glutaryl-CoA + Enzyme N6-(dihydrolipoyl)lysine <=> CoA + [Dihydrolipoyllysine-residue succinyltransferase] S-glutaryldihydrolipoyllysine (R02571, EC 2.3.1.61). Catalysed by 2-oxoglutarate dehydrogenase E2 component (dihydrolipoamide succinyltransferase): COCCADRAFT_7492.
  [Dihydrolipoyllysine-residue succinyltransferase] S-succinyldihydrolipoyllysine => Succinyl-CoA + Enzyme N6-(dihydrolipoyl)lysine. Succinyl-CoA + Enzyme N6-(dihydrolipoyl)lysine <=> CoA + [Dihydrolipoyllysine-residue succinyltransferase] S-succinyldihydrolipoyllysine (R02570, EC 2.3.1.61). Catalysed by 2-oxoglutarate dehydrogenase E2 component (dihydrolipoamide succinyltransferase): COCCADRAFT_7492.
  (R)-Lipoate => Lipoyl-AMP. ATP + (R)-Lipoate <=> Diphosphate + Lipoyl-AMP (R07770, EC 6.3.1.20). Catalysed by lipoate---protein ligase: COCCADRAFT_89654.
  Octanoic acid => [Lipoyl-carrier protein E2]-N6-octanoyl-L-lysine. ATP + Octanoic acid + Lipoyl-carrier protein E2 <=> [Lipoyl-carrier protein E2]-N6-octanoyl-L-lysine + AMP + Diphosphate (R12429, EC 6.3.1.20). Catalysed by lipoate---protein ligase: COCCADRAFT_89654.
  (R)-Lipoate => Lipoylprotein. ATP + (R)-Lipoate + Glycine cleavage system H <=> Lipoylprotein + AMP + Diphosphate (R12433, EC 6.3.1.20). Catalysed by lipoate---protein ligase: COCCADRAFT_89654.
  Dihydrolipoate => Dihydrolipoyl-AMP. ATP + Dihydrolipoate <=> Dihydrolipoyl-AMP + Diphosphate (R12434). Catalysed by lipoate---protein ligase: COCCADRAFT_89654.
  (R)-Lipoate => Enzyme N6-(lipoyl)lysine. ATP + (R)-Lipoate + Lipoyl-carrier protein E2 <=> Enzyme N6-(lipoyl)lysine + AMP + Diphosphate (R12449, EC 6.3.1.20). Catalysed by lipoate---protein ligase: COCCADRAFT_89654.

## Modules complete in this genome
  Lipoic acid biosynthesis, eukaryotes, octanoyl-ACP => dihydrolipoyl-H (M00882)
